Organism: Oropetium thomaeum
Source: MapMan bin assignment (PLAZA 5.0)

Genes assigned to this bin (1):
- Ot_Chr3_g06914

MapMan bin: Cell cycle organisation > DNA replication > preinitiation > MCM replicative DNA helicase complex > associated component BICE1
Identifier: 13.2.1.2.8
Parent bin: Cell cycle organisation > DNA replication > preinitiation > MCM replicative DNA helicase complex
